even iso-branched-chain fatty acid biosynthesis in Candidatus Gallimonas merdigallinarum
Subsystem of Gallimonas_merdigallinarum_corn_gapFilled_adapted (ParkinsonLab/Chicken_microbiome), a genome-scale metabolic model of Candidatus Gallimonas merdigallinarum. It holds 4 reactions and 1 gene.

- 2-Oxoglutarate + L-Leucine <-> L-Glutamate + 4MOP in the cytosol. L-Leucine:2-oxoglutarate aminotransferase (EC 2.6.1.6, 2.6.1.42), no gene assigned.
- 2-Oxoglutarate + L-Valine <-> L-Glutamate + 3-Methyl-2-oxobutanoate in the cytosol. L-Valine:2-oxoglutarate aminotransferase (EC 2.6.1.6, 2.6.1.42), no gene assigned.
- 2-Oxoglutarate + L-Isoleucine <-> L-Glutamate + 3MOP in the cytosol. L-Isoleucine:2-oxoglutarate aminotransferase (EC 2.6.1.6, 2.6.1.42), no gene assigned.
- H2O + Dodecanoyl-ACP -> H+ + ddca + ACP in the cytosol. Dodecanoyl-[acyl-carrier-protein] hydrolase (EC 3.1.2.21), encoded by k141_755_2_2002.